CTP biosynthesis via de novo pathway in Amycolatopsis marina

Class: Pyrimidine metabolism. Proteins placed by automatic annotation (unreviewed entries).

Sub-pathway: UDP from UMP (UMPK route)
Step 1 of 1: UMP kinase (EC 2.7.4.22). Genes: pyrH (SAMN05216266_10273, A0A1I0WNN8)
  UMP + ATP = UDP + ADP [RHEA:24400]

Sub-pathway: CTP from UDP
Step 2 of 2: CTP synthase (glutamine hydrolyzing) (EC 6.3.4.2). Genes: pyrG (SAMN05216266_106327, A0A1I0ZDQ7)
  UTP + L-glutamine + ATP + H2O = CTP + L-glutamate + ADP + phosphate + 2 H(+) [RHEA:26426]
  L-glutamine + H2O = L-glutamate + NH4(+) [RHEA:15889]
  UTP + NH4(+) + ATP = CTP + ADP + phosphate + 2 H(+) [RHEA:16597]
